EMBL GEMs Streptomyces nanshensis SCSIO 10429: Fatty Acid Metabolism
Organism: Streptomyces nanshensis SCSIO 10429
11 reactions and 7 genes.
The model file names no subsystems; reactions are grouped by the subsystem or pathway that their identifiers have in BiGG, VMH, KEGG or MetaCyc, so a group may be only a fragment of its pathway.

reaction | equation | compartment | EC | gene rule | PMID
Stearoyl CoA desaturase  n C180CoA   n C181CoA | H+ + NADPH + O2 + Stearoyl-CoA (n-C18:0CoA) -> 2 H2O + NADP+ + Octadecenoyl-CoA (n-C18:1CoA) | cytosol | 1.14.19.1 | WP_070018762.1 | -
FAO10 | ATP + 9 CoA + 7 FAD + 8 H2O + 8 NAD+ + Octadecenoate (n-C18:1) -> 9 Acetyl-CoA + AMP + 7 FADH2 + 8 H+ + 8 NADH + Diphosphate | cytosol | - | WP_070016750.1 and WP_070018609.1 and WP_070020025.1 and WP_070020026.1 | -
FAO11 | ATP + 8 CoA + 6 FAD + 7 H2O + Hexadecenoate (n-C16:1) + 7 NAD+ -> 8 Acetyl-CoA + AMP + 6 FADH2 + 7 H+ + 7 NADH + Diphosphate | cytosol | - | WP_070016750.1 and WP_070018609.1 and WP_070020025.1 and WP_070020026.1 | -
Fatty acid synthase  n C140 | Dodecanoate (n-C12:0) + 3 H+ + Malonyl-CoA + 2 NADPH -> CO2 + CoA + H2O + 2 NADP+ + Tetradecanoate (n-C14:0) | cytosol | 2.3.1.85 | WP_070016343.1 | -
Fatty acid oxidation (tetradecanoate) | ATP + 7 CoA + 6 FAD + 6 H2O + 6 NAD+ + Tetradecanoate (n-C14:0) -> 7 Acetyl-CoA + AMP + 6 FADH2 + 6 H+ + 6 NADH + Diphosphate | cytosol | - | WP_070016750.1 and WP_070018609.1 and WP_070020025.1 and WP_070020026.1 | -
Malonyl-CoA Decarboxylase cytoplasmic | H+ + Malonyl-CoA -> Acetyl-CoA + CO2 | cytosol | 4.1.1.9 | WP_070016697.1 | -
PLIPA1E160 | H2O + Phosphatidylethanolamine (dihexadecanoyl, n-C16:0) -> 2-Acyl-sn-glycero-3-phosphoethanolamine (n-C16:0) + H+ + Hexadecanoate (n-C16:0) | cytosol | 3.1.1.32 | - | -
Fatty acid oxidation (n-C16:0) | ATP + 8 CoA + 7 FAD + 7 H2O + Hexadecanoate (n-C16:0) + 7 NAD+ -> 8 Acetyl-CoA + AMP + 7 FADH2 + 7 H+ + 7 NADH + Diphosphate | cytosol | - | WP_070016750.1 and WP_070018609.1 and WP_070020025.1 and WP_070020026.1 | -
PLIPA1E180 | H2O + Phosphatidylethanolamine (dioctadecanoyl, n-C18:0) -> 2-Acyl-sn-glycero-3-phosphoethanolamine (n-C18:0) + H+ + Octadecanoate (n-C18:0) | cytosol | 3.1.1.32 | - | -
Fatty acid oxidation (octadecanoate) | ATP + 9 CoA + 8 FAD + 8 H2O + 8 NAD+ + Octadecanoate (n-C18:0) -> 9 Acetyl-CoA + AMP + 8 FADH2 + 8 H+ + 8 NADH + Diphosphate | cytosol | - | WP_070016750.1 and WP_070018609.1 and WP_070020025.1 and WP_070020026.1 | -
FAS200 | 3 H+ + Malonyl-CoA + 2 NADPH + Octadecanoate (n-C18:0) -> CO2 + CoA + H2O + 2 NADP+ + Arachidic acid | cytosol | - | - | -